Lipoic acid metabolism - Desulfovibrio subterraneus
KEGG pathway dsb00785
Organism: Desulfovibrio subterraneus (Prokaryotes > Bacteria > Thermodesulfobacteriota > Desulfovibrio)
Derived from the reference map by orthology, which does not show that the pathway is active here.
Class: Metabolism > Metabolism of cofactors and vitamins

[Lipoic acid biosynthesis, plants and bacteria, octanoyl-ACP => dihydrolipoyl-E2/H (module M00881, complete in this genome)]
1) Octanoyl-[acp] => [Lipoyl-carrier protein E2]-N6-octanoyl-L-lysine. Octanoyl-[acp] + Lipoyl-carrier protein E2 <=> [Lipoyl-carrier protein E2]-N6-octanoyl-L-lysine + Acyl-carrier protein (R12427, EC 2.3.1.181). Catalysed by lipoyl(octanoyl) transferase: lipB (LN040_06610).
2) [Lipoyl-carrier protein E2]-N6-octanoyl-L-lysine => Enzyme N6-(dihydrolipoyl)lysine. [Lipoyl-carrier protein E2]-N6-octanoyl-L-lysine + [Fe-S] cluster scaffold protein carrying a [4Fe-4S]2+ cluster + 2 S-Adenosyl-L-methionine + 2 Reduced [2Fe-2S] ferredoxin + 8 H+ <=> Enzyme N6-(dihydrolipoyl)lysine + [Fe-S] cluster scaffold protein + 2 Hydrogen sulfide + 4 Fe2+ + 2 L-Methionine + 2 5'-Deoxyadenosine + 2 Oxidized [2Fe-2S] ferredoxin (R12423, EC 2.8.1.8). Catalysed by lipoyl synthase: lipA (LN040_06615).
3) From the substrate of step 1: Octanoyl-[acp] => [Glycine cleavage system H]-N6-octanoyl-L-lysine. Octanoyl-[acp] + Glycine cleavage system H <=> [Glycine cleavage system H]-N6-octanoyl-L-lysine + Acyl-carrier protein (R12428, EC 2.3.1.181). Catalysed by lipoyl(octanoyl) transferase: lipB.
4) [Glycine cleavage system H]-N6-octanoyl-L-lysine => Dihydrolipoylprotein. [Glycine cleavage system H]-N6-octanoyl-L-lysine + [Fe-S] cluster scaffold protein carrying a [4Fe-4S]2+ cluster + 2 S-Adenosyl-L-methionine + 2 Reduced [2Fe-2S] ferredoxin + 8 H+ <=> Dihydrolipoylprotein + [Fe-S] cluster scaffold protein + 2 Hydrogen sulfide + 4 Fe2+ + 2 L-Methionine + 2 5'-Deoxyadenosine + 2 Oxidized [2Fe-2S] ferredoxin (R12424, EC 2.8.1.8). Catalysed by lipoyl synthase: lipA.

[Glycine cleavage system (module M00621, complete in this genome)]
1) Glycine + Lipoylprotein <=> [Protein]-S8-aminomethyldihydrolipoyllysine + CO2 (R03425, EC 1.4.4.2). Catalysed by glycine cleavage system P protein (glycine dehydrogenase) subunit 1: gcvPA (LN040_01925); glycine cleavage system P protein (glycine dehydrogenase) subunit 2: gcvPB (LN040_01920).
2) [Protein]-S8-aminomethyldihydrolipoyllysine + Tetrahydrofolate <=> Dihydrolipoylprotein + 5,10-Methylenetetrahydrofolate + Ammonia (R04125, EC 2.1.2.10). Catalysed by glycine cleavage system T protein (aminomethyltransferase): gcvT (LN040_02715).
3) Dihydrolipoylprotein <=> Lipoylprotein. Dihydrolipoylprotein + NAD+ <=> Lipoylprotein + NADH + H+ (R03815, EC 1.8.1.4). Catalysed by dihydrolipoyl dehydrogenase: LN040_01915, lpdA (LN040_10850).
4) From the substrate of step 2: Glycine + Tetrahydrofolate => Ammonia + 5,10-Methylenetetrahydrofolate. Glycine + Tetrahydrofolate + NAD+ <=> 5,10-Methylenetetrahydrofolate + Ammonia + CO2 + NADH + H+ (R01221, EC 1.4.1.27). Catalysed by glycine cleavage system P protein (glycine dehydrogenase) subunit 1: gcvPA; glycine cleavage system P protein (glycine dehydrogenase) subunit 2: gcvPB; dihydrolipoyl dehydrogenase: LN040_01915, lpdA; glycine cleavage system T protein (aminomethyltransferase): gcvT; glycine cleavage system H protein: gcvH (LN040_01930), gcvH (LN040_10845).

[Further reactions]
Enzyme N6-(dihydrolipoyl)lysine <=> Enzyme N6-(lipoyl)lysine. Enzyme N6-(dihydrolipoyl)lysine + NAD+ <=> Enzyme N6-(lipoyl)lysine + NADH + H+ (R07618, EC 1.8.1.4). Catalysed by dihydrolipoyl dehydrogenase: LN040_01915, lpdA.

[Modules complete in this genome]
Glycine cleavage system (M00621)
Pyruvate oxidation, pyruvate => acetyl-CoA (M00307)
Lipoic acid biosynthesis, plants and bacteria, octanoyl-ACP => dihydrolipoyl-E2/H (M00881)
